(R)-pantothenate biosynthesis in Idiomarina seosinensis

Class: Cofactor biosynthesis. Proteins placed by automatic annotation (unreviewed entries).

Sub-pathway: (R)-pantoate from 3-methyl-2-oxobutanoate
Step 1 of 2: 3-methyl-2-oxobutanoate hydroxymethyltransferase (EC 2.1.2.11). Genes: panB (CWI81_09310, A0A432ZB85)
  (6R)-5,10-methylene-5,6,7,8-tetrahydrofolate + 3-methyl-2-oxobutanoate + H2O = 2-dehydropantoate + (6S)-5,6,7,8-tetrahydrofolate [RHEA:11824]
Step 2 of 2: 2-dehydropantoate 2-reductase (EC 1.1.1.169). Genes: CWI81_06265 (A0A432ZJG4)
  (R)-pantoate + NADP(+) = 2-dehydropantoate + NADPH + H(+) [RHEA:16233]

Sub-pathway: (R)-pantothenate from (R)-pantoate and beta-alanine
Step 1 of 1: pantoate--beta-alanine ligase (AMP-forming) (EC 6.3.2.1). Genes: panC (CWI81_09305, A0A432ZB32)
  (R)-pantoate + beta-alanine + ATP = (R)-pantothenate + AMP + diphosphate + H(+) [RHEA:10912]
